Pathway: Nucleocytoplasmic transport - Panicum hallii (Hall's panicgrass)
KEGG pathway phai03013
Organism: Panicum hallii (Hall's panicgrass) (Eukaryotes > Plants > Monocots > Grass family)
The steps and any description are KEGG's general ones. This genome's genes are matched to them by orthology.
Class: Genetic Information Processing > Translation

Genes
- 112880811: aladin-like [K14320]
- 112887672: aladin-like isoform X1 [K14320]
- 112902430: aladin-like [K14320]
- 112902484: aladin-like [K14320]
- 112889304: zinc finger CCCH domain-containing protein 46 [K14321]
- 112889309: protein GLE1 isoform X1 [K18723]
- 112877322: DEAD-box ATP-dependent RNA helicase 38 [K18655; EC 5.6.2.7]
- 112894967: protein RAE1-like [K14298]
- 112896525: protein RAE1 [K14298]
- 112875037: nuclear pore complex protein NUP96 [K14297]
- 112893387: nuclear pore complex protein NUP98A-like isoform X1 [K14297]
- 112902409: nuclear pore complex protein NUP98A-like isoform X1 [K14297]
- 112882991: nuclear pore complex protein NUP214 [K14317]
- 112899059: nuclear pore complex protein NUP88 [K14318]
- 112893737: RAN GTPase-activating protein 2-like [K14319]
- 112895070: RAN GTPase-activating protein 1-like [K14319]
- 112873318: SUMO-conjugating enzyme SCE1-like [K10577]
- 112874482: SUMO-conjugating enzyme SCE1 [K10577]
- 112900194: SUMO-conjugating enzyme SCE1-like [K10577]
- 112900196: SUMO-conjugating enzyme SCE1-like [K10577]
- 112901191: SUMO-conjugating enzyme SCE1-like [K10577]
- 112888895: nuclear pore complex protein NUP160 [K14303]
- 112895274: nuclear pore complex protein NUP85 [K14304]
- 112881411: protein transport protein SEC13 homolog B-like [K14004]
- 112882293: protein transport protein SEC13 homolog B-like [K14004]
- 112895760: protein transport protein SEC13 homolog B-like [K14004]
- 112902791: nuclear pore complex protein NUP107 isoform X1 [K14301]
- 112874847: nuclear pore complex protein NUP133 [K14300]
- 112895738: protein SEH1 [K14299]
- 112894216: nuclear pore complex protein NUP62 isoform X1 [K14306]
- 112875372: nuclear pore complex protein NUP58-like isoform X1 [K14307]
- 112879554: nuclear pore complex protein NUP58 [K14307]
- 112879896: nuclear pore complex protein NUP54 [K14308]
- 112889395: nuclear pore complex protein NUP205 [K14310]
- 112874803: nuclear pore complex protein NUP155 [K14312]
- 112876064: nuclear pore complex protein NUP93A-like [K14309]
- 112886127: nuclear pore complex protein NUP35 isoform X1 [K14313]
- 112896004: nuclear pore complex protein NUP35-like [K14313]
- 112892492: uncharacterized protein LOC112892492 [K14315]
- 112880472: nuclear pore complex protein GP210 isoform X1 [K14314]
- 112887931: uncharacterized protein LOC112887931 [K20724]
- 112895192: uncharacterized protein LOC112895192 [K20724]
- 112895993: transmembrane protein 33 homolog isoform X1 [K20724]
- 112889871: nuclear-pore anchor isoform X1 [K09291]
- 112882825: importin subunit alpha-1b-like isoform X1 [K15042]
- 112885875: importin subunit alpha-1b [K15042]
- 112893184: importin subunit alpha-1a [K15042]
- 112895237: importin subunit alpha-2 [K15042]
- 112884442: importin subunit beta-1 [K14293]
- 112885934: importin subunit beta-1 [K14293]
- 112899573: transportin-1 [K18752]
- 112874736: transportin MOS14 [K15436]
- 112902537: importin-13 [K15436]
- 112875089: importin-4 isoform X1 [K20221]
- 112875103: importin-5-like [K20222]
- 112880480: importin-5 [K20222]
- 112888026: importin beta-like SAD2 [K20223]
- 112899421: importin beta-like SAD2 isoform X1 [K20223]
- 112899201: importin-9 isoform X1 [K20224]
- 112881745: importin-11 isoform X1 [K25201]
- 112895931: snurportin-1 isoform X1 [K13151]
- 112873011: protein EXPORTIN 1A-like [K14290]
- 112880559: protein EXPORTIN 1A-like [K14290]
- 112875179: exportin-2 [K18423]
- 112880081: exportin-T [K14288]
- 112874740: exportin-4 isoform X1 [K25203]
- 112892123: protein HASTY 1 [K14289]
- 112888786: exportin-7-A isoform X1 [K18460]
- 112883984: GTP-binding nuclear protein Ran-2 [K07936]
- 112893665: GTP-binding nuclear protein Ran-1 [K07936]
- 112894920: GTP-binding nuclear protein Ran-2-like [K07936]
- 112879959: elongation factor 1-alpha-like [K03231]
- 112884168: elongation factor 1-alpha [K03231]
- 112885957: elongation factor 1-alpha [K03231]
- 112885958: elongation factor 1-alpha [K03231]
- 112885959: elongation factor 1-alpha [K03231]
- 112885960: elongation factor 1-alpha [K03231]
- 112885961: elongation factor 1-alpha [K03231]
- 112885962: elongation factor 1-alpha [K03231]
- 112895039: uncharacterized protein LOC112895039 [K14291]
- 112875097: LOW QUALITY PROTEIN: nuclear cap-binding protein subunit 1 [K12882]
- 112877166: nuclear cap-binding protein subunit 2 [K12883]
- 112876949: 60S ribosomal export protein NMD3 [K07562]
- 112877024: RNA-binding protein Y14B-like [K12876]
- 112886572: RNA-binding protein Y14A-like [K12876]
- 112896022: RNA-binding protein Y14A [K12876]
- 112882308: protein mago nashi homolog 2-like [K12877]
- 112898276: protein mago nashi homolog 2 [K12877]
- 112884605: eukaryotic initiation factor 4A-III homolog A [K13025; EC 5.6.2.7]
- 112887991: eukaryotic initiation factor 4A-III homolog A-like [K13025; EC 5.6.2.7]
- 112874468: apoptotic chromatin condensation inducer in the nucleus [K12875]
- 112882830: uncharacterized protein LOC112882830 isoform X1 [K12875]
- 112888119: histone deacetylase complex subunit SAP18 [K14324]
- 112893763: serine/arginine-rich splicing factor SR45 [K14325]
- 112875716: pinin [K13114]
- 112875234: THO complex subunit 4A-like [K12881]
- 112879428: THO complex subunit 4B-like [K12881]
- 112889555: THO complex subunit 4B-like isoform X1 [K12881]
- 112889752: THO complex subunit 4D-like [K12881]
- 112896582: THO complex subunit 4D-like [K12881]
- 112880160: regulator of nonsense transcripts 1 homolog isoform X1 [K14326; EC 5.6.2.5, 5.6.2.3]
- 112883309: regulator of nonsense transcripts UPF2 [K14327]
- 112899623: regulator of nonsense transcripts UPF3 isoform X1 [K14328]
- 112884038: DEAD-box ATP-dependent RNA helicase 15-like isoform X1 [K12812; EC 5.6.2.7]
- 112893679: DEAD-box ATP-dependent RNA helicase 15 [K12812; EC 5.6.2.7]
- 112874470: serine/arginine repetitive matrix protein 1 [K13171]
- 112872567: partner of Y14 and mago [K14294]
- 112876067: THO complex subunit 1 [K12878]
- 112895215: THO complex subunit 2 [K12879]
- 112882351: THO complex subunit 5A-like isoform X1 [K13174]
- 112880682: THO complex subunit 6 [K13175]
- 112874081: THO complex subunit 7B-like [K13176]
- 112874416: THO complex subunit 7B-like isoform X1 [K13176]
- 112883570: THO complex subunit 3 [K12880]
